Organism: Crypturellus soui. Proteins placed by automatic annotation (unreviewed entries).

Sub-pathway: UDP-alpha-D-glucuronate from UDP-alpha-D-glucose
Step 1 of 1: UDP-glucose 6-dehydrogenase (EC 1.1.1.22). Genes: Ugdh_0 (CRYSOU_R13914, A0A7K4KBG3), Ugdh_1 (CRYSOU_R01683, A0A7K4KW84)
  UDP-alpha-D-glucose + 2 NAD(+) + H2O = UDP-alpha-D-glucuronate + 2 NADH + 3 H(+) [RHEA:23596]

Pathway: UDP-alpha-D-glucuronate biosynthesis (nucleotide-sugar biosynthesis) in Crypturellus soui.
